L-leucine biosynthesis in Aurantiacibacter xanthus

Class: Amino-acid biosynthesis. Proteins placed by automatic annotation (unreviewed entries).

Sub-pathway: L-leucine from 3-methyl-2-oxobutanoate
Step 1 of 4: 2-isopropylmalate synthase (EC 2.3.3.13). Genes: leuA (D2V17_18265, A0A3A1P3L9)
  3-methyl-2-oxobutanoate + acetyl-CoA + H2O = (2S)-2-isopropylmalate + CoA + H(+) [RHEA:21524]
Step 2 of 4: 3-isopropylmalate dehydratase (EC 4.2.1.33). Genes: leuD (D2V17_09425, A0A3A1P448), leuC (D2V17_09410, A0A3A1P4M2)
  (2R,3S)-3-isopropylmalate = (2S)-2-isopropylmalate [RHEA:32287]
Step 3 of 4: 3-isopropylmalate dehydrogenase (EC 1.1.1.85). Genes: leuB (D2V17_00115, A0A3A1PKP3)
  (2R,3S)-3-isopropylmalate + NAD(+) = 4-methyl-2-oxopentanoate + CO2 + NADH [RHEA:32271]
Step 4 of 4: branched-chain-amino-acid transaminase (EC 2.6.1.42). Genes: D2V17_10210 (A0A3A1P5N5)
  L-valine + 2-oxoglutarate = 3-methyl-2-oxobutanoate + L-glutamate [RHEA:24813]
  L-isoleucine + 2-oxoglutarate = (S)-3-methyl-2-oxopentanoate + L-glutamate [RHEA:24801]
  L-leucine + 2-oxoglutarate = 4-methyl-2-oxopentanoate + L-glutamate [RHEA:18321]
